Target: Zfp410
Organism: Rattus norvegicus (translated from human by orthology)
Evidence: text mining, prediction, high-throughput screens or automatic expansion of pathway diagrams; not curated as such by hand
Identifier: A0A8I5ZRB9

Text-mined or predicted regulation:
1. Transcription factors without a cited paper, each regulates transcription of Zfp410: A6JL60 [ENCODE-proximal]; E2f4, Ets1, Gata3 [PAZAR, DoRothEA confidence D]; Kmt2a [ReMap, DoRothEA confidence D]; Myc [RegNetwork, TRED, DoRothEA confidence D]